Organism: Leptospira perdikensis. Proteins placed by automatic annotation (unreviewed entries).

Sub-pathway: phenylpyruvate from prephenate
Step 1 of 1: prephenate dehydratase (EC 4.2.1.51); chorismate mutase (EC 5.4.99.5). Genes: pheA (EHQ49_08840, A0A4R9JFY7)
  prephenate + H(+) = 3-phenylpyruvate + CO2 + H2O [RHEA:21648]
  chorismate = prephenate [RHEA:13897]

Pathway: L-phenylalanine biosynthesis (amino-acid biosynthesis) in Leptospira perdikensis.
